Organism: Magnetospirillum moscoviense. Proteins placed by automatic annotation (unreviewed entries).

Sub-pathway: AMP from ADP
Step 1 of 1: adenylate kinase (EC 2.7.4.3). Genes: adk (A6A05_07140, A0A178N067)
  AMP + ATP = 2 ADP [RHEA:12973]

Sub-pathway: AMP from adenine
Step 1 of 1: adenine phosphoribosyltransferase (EC 2.4.2.7). Genes: apt (A6A05_17800, A0A178M789)
  AMP + diphosphate = 5-phospho-alpha-D-ribose 1-diphosphate + adenine [RHEA:16609]

Pathway: AMP biosynthesis via salvage pathway (purine metabolism) in Magnetospirillum moscoviense.
